CTP biosynthesis via salvage pathway in Oryza sativa Indica Group

Class: Pyrimidine metabolism. Proteins placed by automatic annotation (unreviewed entries).

Sub-pathway: CTP from cytidine
Step 1 of 3: uridine/cytidine kinase (EC 2.7.1.48). Genes: OsI_31955 (A2Z2W1), OsI_06715 (B8AFD3), OsI_35734 (B8BJY8)
  uridine + ATP = UMP + ADP + H(+) [RHEA:16825]
  cytidine + ATP = CMP + ADP + H(+) [RHEA:24674]
Step 1 of 3: uridine/cytidine kinase (EC 2.7.1.48). Genes: OsI_30007 (B8B969)
  cytidine + ATP = CMP + ADP + H(+) [RHEA:24674]
  uridine + ATP = UMP + ADP + H(+) [RHEA:16825]
